Organism: Sporolactobacillus shoreae. Proteins placed by automatic annotation (unreviewed entries).

Sub-pathway: adenosylcobalamin from cob(II)yrinate a,c-diamide
Step 2 of 7: corrinoid adenosyltransferase (EC 2.5.1.17). Genes: E4665_02710 (A0A4Z0GSG9), E4665_02440 (A0A4Z0GSU3)
  2 cob(II)yrinate a,c diamide + reduced [electron-transfer flavoprotein] + 2 ATP = 2 adenosylcob(III)yrinate a,c-diamide + 2 triphosphate + oxidized [electron-transfer flavoprotein] + 3 H(+) [RHEA:11528]
  2 cob(II)alamin + reduced [electron-transfer flavoprotein] + 2 ATP = 2 adenosylcob(III)alamin + 2 triphosphate + oxidized [electron-transfer flavoprotein] + 3 H(+) [RHEA:28671]

Pathway: adenosylcobalamin biosynthesis (cofactor biosynthesis) in Sporolactobacillus shoreae.
